# Porphyrin metabolism - Erwinia billingiae
KEGG pathway ebi00860
Organism: Erwinia billingiae (Prokaryotes > Bacteria > Enterobacteria > Erwinia)
Genes are placed on KEGG's reference pathway by orthology. The organism may not use every step.
Class: Metabolism > Metabolism of cofactors and vitamins

[Heme biosynthesis, plants and bacteria, glutamate => heme (module M00121, complete in this genome)]
Step 1: L-Glutamate => L-Glutamyl-tRNA(Glu). tRNA(Glu) + L-Glutamate + ATP <=> L-Glutamyl-tRNA(Glu) + Diphosphate + AMP (R05578, EC 6.1.1.17). Catalysed by glutamyl-tRNA synthetase: gltX (EbC_32650).
Step 2: L-Glutamyl-tRNA(Glu) => (S)-4-Amino-5-oxopentanoate. L-Glutamyl-tRNA(Glu) + NADPH + H+ <=> (S)-4-Amino-5-oxopentanoate + tRNA(Glu) + NADP+ (R04109, EC 1.2.1.70). Catalysed by glutamyl-tRNA reductase: hemA (EbC_18270).
Step 3: (S)-4-Amino-5-oxopentanoate => 5-Aminolevulinate. 5-Aminolevulinate <=> (S)-4-Amino-5-oxopentanoate (R02272, EC 5.4.3.8). Catalysed by glutamate-1-semialdehyde 2,1-aminomutase: hemL (EbC_07970).
Step 4: 5-Aminolevulinate => Porphobilinogen. 2 5-Aminolevulinate <=> Porphobilinogen + 2 H2O (R00036, EC 4.2.1.24). Catalysed by porphobilinogen synthase: hemB (EbC_26070).
Step 5: Porphobilinogen => Hydroxymethylbilane. 4 Porphobilinogen + H2O <=> Hydroxymethylbilane + 4 Ammonia (R00084, EC 2.5.1.61). Catalysed by hydroxymethylbilane synthase: hemC (EbC_02090).
Step 6: Hydroxymethylbilane => Uroporphyrinogen III. Hydroxymethylbilane <=> Uroporphyrinogen III + H2O (R03165, EC 4.2.1.75). Catalysed by uroporphyrinogen-III synthase: hemD (EbC_02080).
Step 7: Uroporphyrinogen III => Coproporphyrinogen III. Uroporphyrinogen III <=> Coproporphyrinogen III + 4 CO2 (R03197, EC 4.1.1.37). Catalysed by uroporphyrinogen decarboxylase: hemE (EbC_02710).
Step 8: Coproporphyrinogen III => Protoporphyrinogen IX. Coproporphyrinogen III + Oxygen <=> Protoporphyrinogen IX + 2 CO2 + 2 H2O (R03220, EC 1.3.3.3). Catalysed by coproporphyrinogen III oxidase: hemF (EbC_33050). Alternatively: Coproporphyrinogen III + 2 S-Adenosyl-L-methionine <=> Protoporphyrinogen IX + 2 CO2 + 2 L-Methionine + 2 5'-Deoxyadenosine (R06895, EC 1.3.98.3). Catalysed by oxygen-independent coproporphyrinogen III oxidase: hemN (EbC_00290).
Step 9: Protoporphyrinogen IX => Protoporphyrin. Protoporphyrinogen IX + 3 Quinone <=> Protoporphyrin + 3 Hydroquinone (R09489, EC 1.3.5.3). Catalysed by menaquinone-dependent protoporphyrinogen oxidase: hemG (EbC_02480).
Step 10: Protoporphyrin => Heme. Protoporphyrin + Fe2+ <=> Heme + 2 H+ (R00310, EC 4.98.1.1). Catalysed by protoporphyrin/coproporphyrin ferrochelatase: hemH (EbC_10540), hemH (EbC_pEb17200280).

[Siroheme biosynthesis, glutamyl-tRNA => siroheme (module M00846, complete in this genome)]
Step 1: L-Glutamyl-tRNA(Glu) => (S)-4-Amino-5-oxopentanoate. Reaction R04109 (hemA), as in step 2 of module M00121.
Step 2: (S)-4-Amino-5-oxopentanoate => 5-Aminolevulinate. Reaction R02272 (hemL), as in step 3 of module M00121.
Step 3: 5-Aminolevulinate => Porphobilinogen. Reaction R00036 (hemB), as in step 4 of module M00121.
Step 4: Porphobilinogen => Hydroxymethylbilane. Reaction R00084 (hemC), as in step 5 of module M00121.
Step 5: Hydroxymethylbilane => Uroporphyrinogen III. Reaction R03165 (hemD), as in step 6 of module M00121.
Step 6: Uroporphyrinogen III => Precorrin 2. 2 S-Adenosyl-L-methionine + Uroporphyrinogen III <=> 2 S-Adenosyl-L-homocysteine + Precorrin 2 (R03194, EC 2.1.1.107). Catalysed by uroporphyrin-III C-methyltransferase / precorrin-2 dehydrogenase / sirohydrochlorin ferrochelatase: cysG (EbC_35340), cysG (EbC_41830); uroporphyrin-III C-methyltransferase: hemX (EbC_02070).
Step 7: Precorrin 2 => Sirohydrochlorin. Precorrin 2 + NAD+ <=> Sirohydrochlorin + NADH + H+ (R03947, EC 1.3.1.76). Catalysed by uroporphyrin-III C-methyltransferase / precorrin-2 dehydrogenase / sirohydrochlorin ferrochelatase: cysG.
Step 8: Sirohydrochlorin => Siroheme. Siroheme + 2 H+ <=> Fe2+ + Sirohydrochlorin (R02864, EC 4.99.1.4). Catalysed by uroporphyrin-III C-methyltransferase / precorrin-2 dehydrogenase / sirohydrochlorin ferrochelatase: cysG.

[Further reactions]
- Cob(II)yrinate a,c diamide => Adenosyl cobyrinate a,c diamide. 2 ATP + 2 Cob(II)yrinate a,c diamide + [Reduced NADPH---hemoprotein reductase] <=> 2 Triphosphate + 2 Adenosyl cobyrinate a,c diamide + [Oxidized NADPH---hemoprotein reductase] (R12184, EC 2.5.1.17). Catalysed by cob(I)alamin adenosyltransferase: EbC_23720.
- Coproporphyrin III => Fe-coproporphyrin III. Fe-coproporphyrin III + 2 H+ <=> Coproporphyrin III + Fe2+ (R11329, EC 4.99.1.9). Catalysed by protoporphyrin/coproporphyrin ferrochelatase: hemH.
- Cob(I)yrinate a,c diamide => Adenosyl cobyrinate a,c diamide. Cob(I)yrinate a,c diamide + ATP <=> Adenosyl cobyrinate a,c diamide + Triphosphate (R05220, EC 2.5.1.17). Catalysed by cob(I)alamin adenosyltransferase: EbC_23720.
- Uroporphyrinogen I => Coproporphyrinogen I. Uroporphyrinogen I <=> Coproporphyrinogen I + 4 CO2 (R04972, EC 4.1.1.37). Catalysed by uroporphyrinogen decarboxylase: hemE.
- Fe2+ => Fe3+. Oxygen + 4 Fe2+ + 4 H+ <=> 4 Fe3+ + 2 H2O (R00078, EC 1.16.3.1). Catalysed by bacterioferritin: bfr (EbC_41320).
- Heme => Heme O. Heme + H2O + trans,trans-Farnesyl diphosphate <=> Heme O + Diphosphate (R07411, EC 2.5.1.141). Catalysed by heme o synthase: cyoE (EbC_09990).
- Cob(I)alamin => Cobamide coenzyme. ATP + Cob(I)alamin <=> Triphosphate + Cobamide coenzyme (R01492, EC 2.5.1.17). Catalysed by cob(I)alamin adenosyltransferase: EbC_23720.
- Cobinamide => Adenosyl cobinamide. ATP + Cobinamide <=> Triphosphate + Adenosyl cobinamide (R07268, EC 2.5.1.17). Catalysed by cob(I)alamin adenosyltransferase: EbC_23720.

[Modules complete in this genome]
- Heme biosynthesis, plants and bacteria, glutamate => heme (M00121)
- Siroheme biosynthesis, glutamyl-tRNA => siroheme (M00846)
